Organism: Erigeron canadensis
Source: MapMan bin assignment (PLAZA 5.0)

Genes assigned to this bin (1):
- ECA247G2676

MapMan bin: Phytohormone action > strigolactone > perception and signal transduction > receptor protein (D14)
Identifier: 11.9.2.1
Parent bin: Phytohormone action > strigolactone > perception and signal transduction
